Carbohydrate-active enzymes of one genome, by CAZy family (locus or protein name [GenBank protein]).
Glycoside Hydrolases (GH) in 49 proteins; GlycosylTransferases (GT) in 45 proteins; Polysaccharide Lyases (PL) in 8 proteins; Carbohydrate Esterases (CE) in 8 proteins; Carbohydrate-Binding Modules (CBM) in 11 proteins

GH1
  ALTBGP14_03778 [CAI3968689.1]
  ALTBGP14_04038 [CAI3969940.1]
GH2
  ALTBGP14_00277 [CAI3927639.1]
GH3
  ALTBGP14_01651 [CAI3950118.1]
  ALTBGP14_00512 [CAI3931492.1]
  ALTBGP14_03776 [CAI3968679.1]
  ALTBGP14_03969 [CAI3969641.1]
GH8
  ALTBGP14_03372 [CAI3966711.1]
GH10
  ALTBGP14_03962 [CAI3969606.1]
GH11
  ALTBGP14_03973 [CAI3969661.1]
GH13
  ALTBGP14_02306 [CAI3960651.1]
  ALTBGP14_00867 [CAI3937423.1]
  ALTBGP14_03692 [CAI3968259.1]
  ALTBGP14_02007 [CAI3955974.1]
  ALTBGP14_02578 [CAI3962831.1]
  ALTBGP14_02224 [CAI3959465.1]
  ALTBGP14_02005 [CAI3955939.1]
  ALTBGP14_02004 [CAI3955921.1]
  ALTBGP14_02487 [CAI3962341.1]
GH16
  ALTBGP14_03772 [CAI3968659.1]
GH20
  ALTBGP14_02964 [CAI3964699.1]
GH23
  ALTBGP14_01028 [CAI3940143.1]
  ALTBGP14_00548 [CAI3932102.1]
GH23+CBM50+CBM50+CBM50
  ALTBGP14_02474 [CAI3962263.1]
GH28
  ALTBGP14_02924 [CAI3964498.1]
  ALTBGP14_02431 [CAI3961978.1]
GH31
  ALTBGP14_03912 [CAI3969356.1]
  ALTBGP14_03768 [CAI3968639.1]
GH36
  ALTBGP14_00240 [CAI3927025.1]
GH37
  ALTBGP14_00332 [CAI3928558.1]
GH43
  ALTBGP14_03958 [CAI3969586.1]
GH51
  ALTBGP14_03974 [CAI3969666.1]
GH73
  ALTBGP14_01049 [CAI3940483.1]
GH77
  ALTBGP14_02392 [CAI3961685.1]
GH97
  ALTBGP14_02862 [CAI3964190.1]
GH103
  ALTBGP14_00384 [CAI3929369.1]
  ALTBGP14_02562 [CAI3962750.1]
GH105
  ALTBGP14_02430 [CAI3961971.1]
GH115
  ALTBGP14_03959 [CAI3969591.1]
GH171
  ALTBGP14_00514 [CAI3931527.1]
GH186
  ALTBGP14_03937 [CAI3969481.1]
GHnc
  ALTBGP14_03904 [CAI3969316.1]
  ALTBGP14_02122 [CAI3957920.1]
  ALTBGP14_01221 [CAI3943250.1]
  ALTBGP14_01887 [CAI3953957.1]
  ALTBGP14_01741 [CAI3951561.1]
GT1
  ALTBGP14_00209 [CAI3926502.1]
GT2
  ALTBGP14_04143 [CAI3970553.1]
  ALTBGP14_02816 [CAI3963959.1]
  ALTBGP14_00983 [CAI3939392.1]
  ALTBGP14_03374 [CAI3966721.1]
  ALTBGP14_03936 [CAI3969476.1]
  ALTBGP14_02823 [CAI3963995.1]
  ALTBGP14_01060 [CAI3940650.1]
  ALTBGP14_03516 [CAI3967395.1]
  ALTBGP14_03492 [CAI3967274.1]
  ALTBGP14_01061 [CAI3940667.1]
  ALTBGP14_00984 [CAI3939409.1]
  ALTBGP14_01637 [CAI3949872.1]
  ALTBGP14_03508 [CAI3967355.1]
  ALTBGP14_00764 [CAI3935753.1]
  ALTBGP14_01636 [CAI3949855.1]
GT4
  ALTBGP14_01643 [CAI3949981.1]
  ALTBGP14_02817 [CAI3963964.1]
  ALTBGP14_00371 [CAI3929142.1]
  ALTBGP14_01063 [CAI3940692.1]
  ALTBGP14_02814 [CAI3963949.1]
  ALTBGP14_01634 [CAI3949820.1]
  ALTBGP14_02831 [CAI3964035.1]
  ALTBGP14_02821 [CAI3963984.1]
  ALTBGP14_03121 [CAI3965483.1]
  ALTBGP14_01644 [CAI3949999.1]
  ALTBGP14_01639 [CAI3949907.1]
  ALTBGP14_03515 [CAI3967390.1]
  ALTBGP14_01631 [CAI3949775.1]
GT5
  ALTBGP14_00280 [CAI3927690.1]
GT19
  ALTBGP14_01018 [CAI3939963.1]
GT28
  ALTBGP14_03026 [CAI3965006.1]
GT30
  ALTBGP14_00372 [CAI3929160.1]
GT35
  ALTBGP14_01548 [CAI3948363.1]
GT51
  ALTBGP14_00427 [CAI3930112.1]
  ALTBGP14_00385 [CAI3929386.1]
GT81
  ALTBGP14_02223 [CAI3959450.1]
GT119
  ALTBGP14_01888 [CAI3953974.1]
  ALTBGP14_03027 [CAI3965011.1]
GT121
  ALTBGP14_02832 [CAI3964040.1]
GTnc
  ALTBGP14_01665 [CAI3950351.1]
  ALTBGP14_01080 (fragment) [CAI3940977.1]
  ALTBGP14_02824 [CAI3964000.1]
  ALTBGP14_02410 [CAI3961831.1]
  ALTBGP14_03503 (fragment) [CAI3967330.1]
PL1
  ALTBGP14_03877 [CAI3969181.1]
  ALTBGP14_00890 [CAI3937814.1]
PL6
  ALTBGP14_00944 [CAI3938718.1]
  ALTBGP14_00953 [CAI3938874.1]
PL7
  ALTBGP14_00954 [CAI3938892.1]
PL17
  ALTBGP14_00945 [CAI3938736.1]
CE4
  ALTBGP14_01590 [CAI3949071.1]
CE8
  ALTBGP14_02432 [CAI3961984.1]
CE8+PL1
  ALTBGP14_03879 [CAI3969191.1]
CE9
  ALTBGP14_02961 [CAI3964684.1]
  ALTBGP14_00880 [CAI3937643.1]
CE11
  ALTBGP14_03020 [CAI3964975.1]
CE12
  ALTBGP14_02427 [CAI3961950.1]
CE20
  ALTBGP14_03960 [CAI3969596.1]
CBM32+PL7
  ALTBGP14_00951 [CAI3938840.1]
CBM41+CBM48+GH13
  ALTBGP14_02000 [CAI3955866.1]
CBM48+GH13
  ALTBGP14_02390 [CAI3961667.1]
  ALTBGP14_02391 [CAI3961676.1]
CBM50
  ALTBGP14_00561 [CAI3932333.1]
  ALTBGP14_00023 [CAI3923449.1]
  ALTBGP14_03727 [CAI3968434.1]
CBMnc
  ALTBGP14_03513 [CAI3967380.1]
  ALTBGP14_03905 [CAI3969321.1]

This is Alteromonas macleodii isolate Alteromonas macleodii BGP14.